Organism: Peribacillus simplex. Proteins placed by automatic annotation (unreviewed entries).

Sub-pathway: D-glyceraldehyde 3-phosphate and beta-D-fructose 6-phosphate from D-ribose 5-phosphate and D-xylulose 5-phosphate (non-oxidative stage)
Step 2 of 3: transaldolase (EC 2.2.1.2). Genes: tal (AS888_15035, A0A120GQK8)
  D-sedoheptulose 7-phosphate + D-glyceraldehyde 3-phosphate = D-erythrose 4-phosphate + beta-D-fructose 6-phosphate [RHEA:17053]

Sub-pathway: D-ribulose 5-phosphate from D-glucose 6-phosphate (oxidative stage)
Step 1 of 3: glucose-6-phosphate dehydrogenase (NADP(+)) (EC 1.1.1.49); glucose-6-phosphate dehydrogenase [NAD(P)(+)] (EC 1.1.1.363). Genes: zwf (AS888_02600, A0A109MSQ5)
  D-glucose 6-phosphate + NADP(+) = 6-phospho-D-glucono-1,5-lactone + NADPH + H(+) [RHEA:15841]
Step 3 of 3: phosphogluconate dehydrogenase (NADP(+)-dependent, decarboxylating) (EC 1.1.1.44). Genes: AS888_02615 (A0A109MST7), AS888_19545 (A0A109MYP6)
  6-phospho-D-gluconate + NADP(+) = D-ribulose 5-phosphate + CO2 + NADPH [RHEA:10116]

Pathway: pentose phosphate pathway (carbohydrate degradation) in Peribacillus simplex.
